Organism: Corethrella appendiculata. Proteins placed by automatic annotation (unreviewed entries).

Other members. Genes: U5ERZ9

Pathway: protein lipoylation via exogenous pathway (protein modification) in Corethrella appendiculata.
